16bestgem Desmarestia herbacea MALE: heme b biosynthesis IV (Gram-positive bacteria)
Organism: Desmarestia herbacea
3 reactions and 10 genes.

1. Uroporphyrinogen-III carboxy-lyase (UROGENDECARBOX-RXN)
   uroporphyrinogen-III + 4 H+ → coproporphyrinogen III + 4 CO2  (cytosol)
   Genes: (D_herbacea_M_contig48_11536_1) or (D_herbacea_M_contig31_8363_1) or (D_herbacea_M_contig31_8360_1) or (D_herbacea_M_contig191_4557_1)

2. RXN-17517
   coproporphyrinogen III + 3 dioxygen → coproporphyrin III + 3 hydrogen peroxide  (cytosol)
   Genes: (D_herbacea_M_contig301_8221_1) or (D_herbacea_M_contig97_16109_1)

3. RXN-17518
   coproporphyrin III + Fe2+ → Fe-coproporphyrin III + 2 H+  (cytosol)
   Genes: (D_herbacea_M_contig82_15199_1) or (D_herbacea_M_contig16_3401_1) or (D_herbacea_M_contig37_9508_1 and D_herbacea_M_contig37_9507_1)